# Protein translocation > mitochondrion > inner mitochondrion membrane TIM translocation system

Organism: Lotus japonicus
Source: MapMan bin assignment (MapMan store resource 543)

Protein translocation > mitochondrion > inner mitochondrion membrane TIM translocation system > channel-forming component Tim23 (2):
lotjagi5g1v0213700, lotjagi3g1v0028800

Protein translocation > mitochondrion > inner mitochondrion membrane TIM translocation system > channel-forming component Tim17 (2):
lotjagi2g1v0224900, lotjagi4g1v0081400

Protein translocation > mitochondrion > inner mitochondrion membrane TIM translocation system > regulatory channel opening component Tim50 (1):
- lotjagi1g1v0017100

Protein translocation > mitochondrion > inner mitochondrion membrane TIM translocation system > regulatory pre-protein sorting component Tim21 (1):
lotjagi5g1v0197900

Protein translocation > mitochondrion > inner mitochondrion membrane TIM translocation system > dual-localized regulatory component PRAT3/B14.7 (1):
- lotjagi1g1v0724800

Protein translocation > mitochondrion > inner mitochondrion membrane TIM translocation system > accessory PAM module (8):
lotjagi2g1v0100900, lotjagi2g1v0128100, lotjagi3g1v0118100, lotjagi3g1v0445500, lotjagi4g1v0041900, lotjagi5g1v0075600, lotjagi6g1v0332400, lotjagi6g1v0347600

Identifier: 23.2.2
Parent bin: Protein translocation > mitochondrion
Child terms with annotated genes: Protein translocation > mitochondrion > inner mitochondrion membrane TIM translocation system > channel-forming component Tim23 (2); Protein translocation > mitochondrion > inner mitochondrion membrane TIM translocation system > channel-forming component Tim17 (2); Protein translocation > mitochondrion > inner mitochondrion membrane TIM translocation system > regulatory channel opening component Tim50 (1); Protein translocation > mitochondrion > inner mitochondrion membrane TIM translocation system > regulatory pre-protein sorting component Tim21 (1); Protein translocation > mitochondrion > inner mitochondrion membrane TIM translocation system > dual-localized regulatory component PRAT3/B14.7 (1); Protein translocation > mitochondrion > inner mitochondrion membrane TIM translocation system > accessory PAM module (8)
